A KEGG organism pathway
Organism: Vreelandella titanicae (Prokaryotes > Bacteria > other Gammaproteobacteria > Vreelandella)
Derived from the reference map by orthology, which does not show that the pathway is active here.
Only part of this genome's gene assignments is listed here.

Reaction sequence 1
Step 1: L-Aspartate => 4-Phospho-L-aspartate. ATP + L-Aspartate <=> ADP + 4-Phospho-L-aspartate (R00480, EC 2.7.2.4). Catalysed by aspartate kinase: HZS52_00320.
Step 2: 4-Phospho-L-aspartate => L-Aspartate 4-semialdehyde. L-Aspartate 4-semialdehyde + Orthophosphate + NADP+ <=> 4-Phospho-L-aspartate + NADPH + H+ (R02291, EC 1.2.1.11). Catalysed by aspartate-semialdehyde dehydrogenase: asd (HZS52_15605).
Step 3: L-Aspartate 4-semialdehyde => (2S,4S)-4-Hydroxy-2,3,4,5-tetrahydrodipicolinate. L-Aspartate 4-semialdehyde + Pyruvate <=> (2S,4S)-4-Hydroxy-2,3,4,5-tetrahydrodipicolinate + H2O (R10147, EC 4.3.3.7). Catalysed by 4-hydroxy-tetrahydrodipicolinate synthase: HZS52_10290, HZS52_12400, HZS52_13680, HZS52_17660.
Step 4: (2S,4S)-4-Hydroxy-2,3,4,5-tetrahydrodipicolinate => 2,3,4,5-Tetrahydrodipicolinate. 2,3,4,5-Tetrahydrodipicolinate + NAD+ + H2O <=> (2S,4S)-4-Hydroxy-2,3,4,5-tetrahydrodipicolinate + NADH + H+ (R04198, EC 1.17.1.8). Catalysed by 4-hydroxy-tetrahydrodipicolinate reductase: dapB (HZS52_02570). Alternatively: 2,3,4,5-Tetrahydrodipicolinate + NADP+ + H2O <=> (2S,4S)-4-Hydroxy-2,3,4,5-tetrahydrodipicolinate + NADPH + H+ (R04199, EC 1.17.1.8). Catalysed by 4-hydroxy-tetrahydrodipicolinate reductase: dapB.
Step 5: 2,3,4,5-Tetrahydrodipicolinate => N-Succinyl-2-L-amino-6-oxoheptanedioate. Succinyl-CoA + 2,3,4,5-Tetrahydrodipicolinate + H2O <=> CoA + N-Succinyl-2-L-amino-6-oxoheptanedioate (R04365, EC 2.3.1.117). Catalysed by 2,3,4,5-tetrahydropyridine-2,6-dicarboxylate N-succinyltransferase: dapD (HZS52_01470).
Step 6: N-Succinyl-2-L-amino-6-oxoheptanedioate <=> N-Succinyl-LL-2,6-diaminoheptanedioate. N-Succinyl-LL-2,6-diaminoheptanedioate + 2-Oxoglutarate <=> N-Succinyl-2-L-amino-6-oxoheptanedioate + L-Glutamate (R04475, EC 2.6.1.17). Catalysed by acetylornithine/N-succinyldiaminopimelate aminotransferase: HZS52_11915; N-succinyldiaminopimelate aminotransferase: dapC (HZS52_01460).
Step 7: N-Succinyl-LL-2,6-diaminoheptanedioate => LL-2,6-Diaminoheptanedioate. N-Succinyl-LL-2,6-diaminoheptanedioate + H2O <=> Succinate + LL-2,6-Diaminoheptanedioate (R02734, EC 3.5.1.18). Catalysed by succinyl-diaminopimelate desuccinylase: dapE (HZS52_01475).
Step 8: LL-2,6-Diaminoheptanedioate <=> meso-2,6-Diaminoheptanedioate (R02735, EC 5.1.1.7). Catalysed by diaminopimelate epimerase: dapF (HZS52_05675).
Step 9: meso-2,6-Diaminoheptanedioate => L-Lysine. meso-2,6-Diaminoheptanedioate <=> L-Lysine + CO2 (R00451, EC 4.1.1.20). Catalysed by diaminopimelate decarboxylase: lysA (HZS52_05670).

Further reactions
  meso-2,6-Diaminoheptanedioate => UDP-N-acetylmuramoyl-L-alanyl-gamma-D-glutamyl-meso-2,6-diaminopimelate. ATP + UDP-N-acetylmuramoyl-L-alanyl-D-glutamate + meso-2,6-Diaminoheptanedioate <=> ADP + Orthophosphate + UDP-N-acetylmuramoyl-L-alanyl-gamma-D-glutamyl-meso-2,6-diaminopimelate (R02788, EC 6.3.2.13). Catalysed by UDP-N-acetylmuramoyl-L-alanyl-D-glutamate--2,6-diaminopimelate ligase: HZS52_19170.
  UDP-N-acetylmuramoyl-L-alanyl-gamma-D-glutamyl-meso-2,6-diaminopimelate => UDP-N-acetylmuramoyl-L-alanyl-D-glutamyl-6-carboxy-L-lysyl-D-alanyl-D-alanine. ATP + UDP-N-acetylmuramoyl-L-alanyl-gamma-D-glutamyl-meso-2,6-diaminopimelate + D-Alanyl-D-alanine <=> ADP + Orthophosphate + UDP-N-acetylmuramoyl-L-alanyl-D-glutamyl-6-carboxy-L-lysyl-D-alanyl-D-alanine (R04617, EC 6.3.2.10). Catalysed by UDP-N-acetylmuramoyl-tripeptide--D-alanyl-D-alanine ligase: HZS52_19165.
  L-Homoserine <=> L-Aspartate 4-semialdehyde. L-Homoserine + NAD+ <=> L-Aspartate 4-semialdehyde + NADH + H+ (R01773, EC 1.1.1.3). Catalysed by homoserine dehydrogenase: HZS52_01650.
  L-Homoserine <=> L-Aspartate 4-semialdehyde. L-Homoserine + NADP+ <=> L-Aspartate 4-semialdehyde + NADPH + H+ (R01775, EC 1.1.1.3). Catalysed by homoserine dehydrogenase: HZS52_01650.

This pathway is Lysine biosynthesis - Vreelandella titanicae.
KEGG pathway htt00300
Class: Metabolism > Amino acid metabolism

Modules complete in this genome
  Lysine biosynthesis, succinyl-DAP pathway, aspartate => lysine (M00016)
